Glycine, serine, alanine, and threonine metabolism in Pseudonocardia acaciae DSM 45401
Subsystem of EMBL GEMs Pseudonocardia acaciae DSM 45401, a genome-scale metabolic model of Pseudonocardia acaciae DSM 45401. It holds 3 reactions and 4 genes.
The model file names no subsystems; reactions are grouped by the subsystem or pathway that their identifiers have in BiGG, VMH, KEGG or MetaCyc, so a group may be only a fragment of its pathway.

1. HSDx, EC 1.1.1.3
   L-Homoserine + NAD+ <-> L-Aspartate 4-semialdehyde + H+ + NADH  (cytosol)
   Genes: WP_028922085.1 or WP_028926666.1

2. L-allo-Threonine Aldolase, EC 4.1.2.5
   L-Allo-threonine -> Acetaldehyde + Glycine  (cytosol)
   Genes: WP_084211845.1

3. Threonine aldolase, EC 4.1.2.5
   L-Threonine -> Acetaldehyde + Glycine  (cytosol)
   Genes: WP_028926655.1 or WP_084211845.1

Genes: WP_028922085.1, WP_028926666.1, WP_084211845.1, WP_028926655.1